# Coenzyme metabolism > tetrapyrrol biosynthesis > 5-aminolevulinic acid formation > glutamyl-tRNA synthetase (GluRS)

Organism: Prasinoderma coloniale
Source: MapMan bin assignment (PLAZA 5.0)

Genes assigned to this bin (1):
- PRCOL_00001874

Identifier: 7.12.1.1
Parent bin: Coenzyme metabolism > tetrapyrrol biosynthesis > 5-aminolevulinic acid formation
